AGORA2 Bacteroides ovatus ERR2221136: Propanoate metabolism
Organism: Bacteroides ovatus ERR2221136
6 reactions and 13 genes.

1. Acetoacetyl Coenzyme A:Acetate Coa-Transferase, EC 6.2.1.16
   Acetoacetate + ATP + CoA -> Acetoacetyl-CoA + AMP + Diphosphate  (cytosol)
   Genes: (ERR2221136.contigs.RAST.CDS.1875 or ERR2221136.contigs.RAST.CDS.64 or ERR2221136.contigs.RAST.CDS.702 or ERR2221136.contigs.RAST.CDS.1004 or ERR2221136.contigs.RAST.CDS.4785 or ERR2221136.contigs.RAST.CDS.4238) and unknown gene
   Rhea 16120; KEGG R01357; MetaNetX MNXR95136

2. Methylmalonyl-CoA mutase, EC 5.4.99.2
   Succinyl-CoA <-> (R)-methylmalonyl-CoA(5-)  (cytosol)
   Genes: ERR2221136.contigs.RAST.CDS.4133 or ERR2221136.contigs.RAST.CDS.4134
   MetaNetX MNXR3604

3. methylmalonyl-CoA epimerase, EC 5.1.99.1
   (R)-methylmalonyl-CoA(5-) <-> (S)-methylmalonyl-CoA(5-)  (cytosol)
   Genes: ERR2221136.contigs.RAST.CDS.3538
   MetaNetX MNXR83385

4. 2-Oxobutanoate formate lyase, EC 2.3.1.54
   2-Oxobutanoate + CoA -> Formate + Propanoyl-CoA  (cytosol)
   Genes: ERR2221136.contigs.RAST.CDS.2396 or ERR2221136.contigs.RAST.CDS.2031
   MetaNetX MNXR3938

5. Phosphate acetyltransferase, EC 2.3.1.8
   phosphate + Propanoyl-CoA -> CoA + Propanoyl phosphate  (cytosol)
   Genes: ERR2221136.contigs.RAST.CDS.4920
   MetaNetX MNXR4501

6. Propionate kinase, EC 2.7.2.1
   ADP + Propanoyl phosphate <-> ATP + Propionate  (cytosol)
   Genes: ERR2221136.contigs.RAST.CDS.4921
   MetaNetX MNXR4375

Genes: ERR2221136.contigs.RAST.CDS.1875, ERR2221136.contigs.RAST.CDS.64, ERR2221136.contigs.RAST.CDS.702, ERR2221136.contigs.RAST.CDS.1004, ERR2221136.contigs.RAST.CDS.4785, ERR2221136.contigs.RAST.CDS.4238, ERR2221136.contigs.RAST.CDS.3538, ERR2221136.contigs.RAST.CDS.4133, ERR2221136.contigs.RAST.CDS.4134, ERR2221136.contigs.RAST.CDS.2396, ERR2221136.contigs.RAST.CDS.2031, ERR2221136.contigs.RAST.CDS.4921, ERR2221136.contigs.RAST.CDS.4920